CTP biosynthesis via de novo pathway in Candidatus Desulfovibrio trichonymphae

Class: Pyrimidine metabolism. Proteins placed by automatic annotation (unreviewed entries).

Sub-pathway: UDP from UMP (UMPK route)
Step 1 of 1: UMP kinase (EC 2.7.4.22). Genes: pyrH (RSDT_0576, A0A1J1E3R9)
  UMP + ATP = UDP + ADP [RHEA:24400]

Sub-pathway: CTP from UDP
Step 2 of 2: CTP synthase (glutamine hydrolyzing) (EC 6.3.4.2). Genes: pyrG (RSDT_0997, A0A1J1DUV2)
  UTP + L-glutamine + ATP + H2O = CTP + L-glutamate + ADP + phosphate + 2 H(+) [RHEA:26426]
  L-glutamine + H2O = L-glutamate + NH4(+) [RHEA:15889]
  UTP + NH4(+) + ATP = CTP + ADP + phosphate + 2 H(+) [RHEA:16597]
